EMBL GEMs Pontibacter indicus LP100: Valine, leucine and isoleucine degradation
Organism: Pontibacter indicus LP100
4 reactions and 2 genes.
The model file names no subsystems; reactions are grouped by the subsystem or pathway that their identifiers have in BiGG, VMH, KEGG or MetaCyc, so a group may be only a fragment of its pathway.

1. 3-hydroxyacyl-CoA dehydratase (3-hydroxyisobutyryl-CoA) (mitochondria), EC 4.2.1.17
   H2O + 2-Methylprop-2-enoyl-CoA -> (S)-3-Hydroxyisobutyryl-CoA  (cytosol)

2. 2 Methylprop 2 enoyl CoA  2 Methylbut 2 enoyl CoA, EC 4.2.1.17
   H2O + Trans-2-Methylbut-2-enoyl-CoA <-> (S)-3-Hydroxy-2-methylbutyryl-CoA  (cytosol)

3. 3 hydroxyacyl CoA dehydrogenase  2 Methylacetoacetyl CoA, EC 1.1.1.35
   Nicotinamide adenine dinucleotide + (S)-3-Hydroxy-2-methylbutyryl-CoA <-> H+ + Nicotinamide adenine dinucleotide - reduced + 2-Methyl-3-acetoacetyl-CoA  (cytosol)
   Genes: WP_076672297.1

4. 2-Methylacetyl-CoA thiolase, EC 2.3.1.9
   Coenzyme A + 2-Methyl-3-acetoacetyl-CoA -> Acetyl-CoA + Propanoyl-CoA  (cytosol)
   Genes: WP_076672293.1

Genes: WP_076672297.1, WP_076672293.1